Exchange/demand reaction in Enterococcus cecorum DSM 20682
Subsystem of AGORA2 Enterococcus cecorum DSM 20682, a genome-scale metabolic model of Enterococcus cecorum DSM 20682, version 2.01. It holds 487 reactions and 117 genes.

- ATP + H2O → ADP + H+ + phosphate in the cytosol. Demand for ATP, Cytosolic, no gene assigned.
- → DNA replication in the cytosol. DNA replication, encoded by g.29600.CDS.952 and g.29600.CDS.2124 and g.29600.CDS.15 and g.29600.CDS.2225 and unknown gene and g.29600.CDS.2044 and g.29600.CDS.2279 and g.29600.CDS.724 and g.29600.CDS.2202 and g.29600.CDS.2084 and g.29600.CDS.457 and g.29600.CDS.654 and g.29600.CDS.196 and g.29600.CDS.2257 and g.29600.CDS.444 and (g.29600.CDS.2357 or g.29600.CDS.1291) and (g.29600.CDS.2232 or g.29600.CDS.1922) and g.29600.CDS.2143 and g.29600.CDS.1704 and g.29600.CDS.103 and (g.29600.CDS.304 or g.29600.CDS.388) and g.29600.CDS.695 and g.29600.CDS.2351.
- → Protein biosynthesis in the cytosol. Protein biosynthesis, encoded by (g.29600.CDS.1061 or g.29600.CDS.2333 or g.29600.CDS.1395) and g.29600.CDS.1197 and g.29600.CDS.578 and g.29600.CDS.2340 and g.29600.CDS.329 and g.29600.CDS.451 and g.29600.CDS.1756 and g.29600.CDS.933 and g.29600.CDS.163 and g.29600.CDS.1845 and (g.29600.CDS.1421 or g.29600.CDS.2056) and g.29600.CDS.314 and g.29600.CDS.101 and g.29600.CDS.1231 and g.29600.CDS.386 and g.29600.CDS.1505 and g.29600.CDS.23 and g.29600.CDS.573 and g.29600.CDS.1210 and g.29600.CDS.1426 and g.29600.CDS.619 and g.29600.CDS.281 and g.29600.CDS.852 and g.29600.CDS.2366 and g.29600.CDS.1098 and g.29600.CDS.1065 and g.29600.CDS.238 and g.29600.CDS.620 and g.29600.CDS.787 and g.29600.CDS.647 and g.29600.CDS.198 and g.29600.CDS.2134 and g.29600.CDS.1764 and g.29600.CDS.657 and g.29600.CDS.484 and g.29600.CDS.2321 and g.29600.CDS.1089 and g.29600.CDS.982 and g.29600.CDS.1281 and g.29600.CDS.1942 and g.29600.CDS.2289 and g.29600.CDS.1572 and g.29600.CDS.696 and g.29600.CDS.7 and g.29600.CDS.621 and g.29600.CDS.430 and g.29600.CDS.1116 and g.29600.CDS.956 and g.29600.CDS.239 and g.29600.CDS.863 and g.29600.CDS.597 and g.29600.CDS.504 and g.29600.CDS.559 and g.29600.CDS.1811 and g.29600.CDS.284 and g.29600.CDS.220 and g.29600.CDS.699 and g.29600.CDS.217 and g.29600.CDS.178 and g.29600.CDS.86 and g.29600.CDS.965 and g.29600.CDS.2360 and g.29600.CDS.429 and g.29600.CDS.513 and g.29600.CDS.1829 and g.29600.CDS.2068 and g.29600.CDS.1067 and g.29600.CDS.126 and g.29600.CDS.840 and g.29600.CDS.1612 and g.29600.CDS.582 and g.29600.CDS.1621 and g.29600.CDS.381 and g.29600.CDS.102 and g.29600.CDS.514 and g.29600.CDS.572 and g.29600.CDS.1322.
- → RNA transcription in the cytosol. RNA transcription, encoded by g.29600.CDS.986 and g.29600.CDS.2347 and g.29600.CDS.1483 and g.29600.CDS.1883 and unknown gene and g.29600.CDS.358 and g.29600.CDS.172 and g.29600.CDS.2293 and g.29600.CDS.289 and g.29600.CDS.2096 and g.29600.CDS.1036 and g.29600.CDS.991 and g.29600.CDS.1588.
Boundary reactions, cytosol, leaves the system: 5-Methylthio-D-ribose; Hydroquinone; Sodium; Biotin; 5-Deoxyadenosine; L-homocysteine; teichuronic acid (GlcA + GalNac, 45 repeating unit).
Boundary reactions, cytosol, both ways: 4,5-dihydroxy-2,3-pentanedione; Produced biomass; Peptidoglycan polymer (n-1 subunits); Sulfur.
Boundary reactions, extracellular space, both ways: 1,2-Diacyl-sn-glycerol (dioctadecanoyl, n-C18:0); 1,5-Diaminopentane; 1-hydroxy S-ibuprofen; 1-hydroxy S-ibuprofen-glucuronide; 1-OH-midazolam-glucuronide; 1-OH-midazolam; 2-hydroxy-atorvastatin-acid / ortho-hydroxy-atorvastatin acid; 2-hydroxy-atorvastatin-acyl-glucuronide; 2-hydroxy-atorvastatin-lactone / ortho-hydroxy-atorvastatin lactone; 2-hydroxy-atorvastatin-lactone-glucuronide; 2-hydroxy-S-ibuprofen; 2-hydroxy S-ibuprofen-glucuronide; 2-Hydroxycarbamazepine; 2-Hydroxy Carbamazepine Glucuronide; 2-Hydroxymetronidazole; 2-Hydroxymetronidazole Glucuronide; L-dopa; 3-hydroxy S-ibuprofen; 3-hydroxy S-ibuprofen-glucuronide; 3-methoxy-acetaminophen; 3-Hydroxycarbamazepine; 3-Hydroxy Carbamazepine Glucuronide; 3-Hydroxydesloratadine; 3-Hydroxydesloratadine Glucuronide; 3-Hydroxy N-Desethylamiodarone (3-Hydroxy_MDEA) (M8); 3-Hydroxy N-Desethylamiodarone Glucuronide (3-Hydroxy_MDEA_Glc) (M15); 3-Hydroxymorphinan; 3-Hydroxymorphinan O-Glucuronide; 4-Aminobenzoate; 4-Dehydroxytempol; 4-Dehydroxytempol 1-O-Glucuronide; 4-OH-midazolam-glucuronide; 4-Hydroxydiclofenac; 4-Hydroxydiclofenac Glucuronide; 4-Hydroxybenzyl Ketoprofen; 4-Hydroxybenzyl Ketoprofen Glucuronide; 4-Hydroxy Levamisole (M1); 4-Hydroxy Levamisole Glucuronide; 4-Hydroxymethamphetamine; 4-Hydroxymethamphetamine Glucuronide; 4-Hydroxypropanolol; 4-Hydroxypropranolol Glucuronide; 4-Hydroxytriazolam; 4-Hydroxy Triazolam Glucuronide; 4-Hydroxyvoriconazole; 4-Hydroxyvoriconazole Glucuronide; 4-OH-midazolam; 5-hydroxy-L-tryptophan; 5-Hydroxy-Sulfapyridine; 5-Hydroxy-Sulfapyridine-O-Glucuronide; 5-hydroxy-fluvastatin; 5-hydroxy-fluvastatin-glucuronide; 6-beta-OH-gliclazide; 6-beta-OH-gliclazide-glucuronide; 6-hydroxy-fluvastatin; 6-hydroxy-fluvastatin-glucuronide; 7-beta-OH-gliclazide; 7-beta-OH-gliclazide-glucuronide; 7-hydroxy-Efavirenz; 7-hydroxy-Efavirenz Glucuronide; 8,14-Dihydroxyefavirenz; 8,14-Dihydroxyefavirenz Glucuronide; 8-hydroxy-Efavirenz; 8-hydroxy-Efavirenz Glucuronide; chenodeoxycholate; N-Hydroxylated Phenacetin; N-Hydroxylated Phenacetin Glucuronide; R-6-Hydroxywarfarin; R-6-Hydroxywarfarin Glucuronate; R-7-Hydroxywarfarin; R-7-Hydroxy Warfarin Glucuronate; R-8-Hydroxywarfarin; R-8-Hydroxywarfarin Glucuronate; S-4-Hydroxywarfarin; S-4-Hydroxywarfarin Glucuronate; S-6-Hydroxywarfarin; S-6-Hydroxywarfarin Glucuronate; Acetate; Acetyl 4-Aminobenzoylglycine; Acetyl 4-Aminobenzoylglycine Glucuronide; Acetaldehyde; N-acetyl-D-glucosamine; acetaminophen/ paracetamol; Acetaminophen Glucuronide; Acetaminophen glucuronide; (R)-Acetoin; Adenosine; Adenosylcobalamin; D-alanine; L-alanine; L-alanyl-L-aspartate; L-alanyl-L-glutamine; L-alanyl-L-glutamate; L-alanylglycine; L-alanyl-L-histidine; L-alanyl-L-leucine; L-alanyl-L-threonine; 4-Hydroxyalprazolam; 4-Hydroxyalprazolam Glucuronide; Alpha-Hydroxyalprazolam; Alpha-Hydroxyalprazolam Glucuronide; Desmethylalfentanil (AM14); Desmethylalfentanil Glucuronide (AM14 Glucuronide); AM1c (cyclosporine); AM1c-glucuronide (cyclosporine); N-(4-Hydroxyphenyl)Propanamide (AM5); N-(4-Hydroxyphenyl)Propanamide Glucuronide (AM5 Glucuronide); Desmethylnoralfentanil (AM6); Desmethylnoralfentanil Glucuronide (AM6 Glucuronide); Amiodarone; Carboxylamiodarone (M12); Carboxylamiodarone Glucuronide (M19); Amiodarone Glucuronide (M16); 4-Aminobenzoylglycine; 4-Aminobenzoylglycine Glucuronide; Oxidation Product Of M3 M6; Amantadine M6 Glucuronide; L-arabinose; Arbutin; L-arginine; Arsenobetaine; atorvastatin-acid; atorvastatin-acyl-glucuronide / G2; atorvastatin-ether-glucuronide -G1; atorvastatin-lactone; atorvastatin-lactone-ether-glucuronide / G3; (Bis-(P-Hydroxyphenyl)-Pyridyl-2-Methane; Bis-(P-Hydroxy-Phenyl)-Pyridyl-2-Methane Glucuronide; BILR 355; BILR M10; BILR M12; BILR M14; BILR M15; BILR M16; BILR M7; Bosentan; Bosentan Glucuronide; Biotin; benzoate; Benzoic Acid Glucuronide; calcium(2+); S-carboxy ibuprofen; S-carboxy ibuprofen glucuronide; Cob(I)alamin; Cob(II)alamin; Carbamazepine; Carbamazepine Glucuronide; Cadmium; CD6168; CD6168 Glucuronide.
Boundary reactions, extracellular space, both ways: cellobiose; L-cysteinylglycine; Chloramphenicol; Chloramphenicol 3-Glucuronide; Cholate; Chloride; Celecoxib; Carboxycelecoxib; Carboxycelecoxib Glucuronide; Celecoxib Glucuronide; Clopidogrel Carboxylic Acid; Clopidogrel Acyl-Beta-D-Glucuronide; Carbon dioxide; Co2+; chromate; cerivastatin-M1; cerivastatin-M23; crotonobetaine; Cu2+; cerivastatin-M1-glucuronide; cerivastatin-M23-glucuronide; Cytidine; Deaminated Amiodarone (M5); Deaminated Amiodarone Glucuronide (M14); 2-deoxyadenosine; Diclofenac; Diclofenac Acyl Glucuronide; Deoxycytidine; Di-N-Desethylamiodarone (DDEA); Di-N-Desethylamiodarone Glucuronide Conjugate (DDEA_Glc); Desmethylastemizole; Desmethylastemozole Glucuronide; Dextrin; Gemcitabine; 2,2-Difluorodeoxyuridine; glycochenodeoxycholate; Deoxyguanosine; Digoxin; Digoxin 16-Glucuronide; Deoxyinosine; Deleobuvir; Deleobuvir Glucuronide; 5-O-Desmethyl Donepezil; 6-O-Desmethyldonepezil; Donepezil Metabolite M11; Donepezil Metabolite M12; Donepezil Metabolite M13; Donepezil Metabolite M14; Donepezil Metabolite M9; Etravarine Dihydroxylated (M4, M5, M6); Etravarine Dihydroxylated Glucuronide; Dihydroxyvoriconazole; Dihydroxyvoriconazole Glucuronide; Dopamine; 2-deoxy-D-ribose; Deoxyuridine; Dextrorphan; Dextrorphan O-Glucuronide; Efavirenz; Efavirenz Glucuronide; Eltrombopag; Eltrombopag Glucuronide (M2); Eltrombopag M3 (Glucuronide Conjugate); Eltrombopag M4 (Glucuronide Conjugate); Estradiol c; 17beta-estradiol 3-glucosiduronic acid; Estriol c; 16-Glucuronide-estriol; Estrone cytosol; estrone 3-glucosiduronic acid; Ethanol; Ezetimibe; Ezetimibe Glucuronide; Fe2+; Fe3+; Folate; Formate; D-Fructose; fluvastatin; fluvstatin-glucuronide; des-isopropyl-dihydro-fluvastatin-tetranor; des-isopropyl-dihydro-fluvastatin-tetranor-glucuronide; D-Galactose; galactitol; D-Glucosamine; gamma-butyrobetaine; glycocholate; glucuronide-conjugate of 3-methoxy-acetaminophen; D-glucose; D-glucuronate; Galantamine; Galantamine Glucuronide; Glycine; Glycyl-L-asparagine; Glycyl-L-aspartate; glycine betaine; Gly-Cys; Glycyl-L-glutamine; Glycyl-L-glutamate; Glycylleucine; Glycyl-L-methionine; Glycylphenylalanine; Glycylproline; Glycyl-L-tyrosine; Gemfibrozil; Gemfibrozil 1-O-Beta-Glucuronide; Gemfibrozil M1 (4-Ring Hydroxylated Metabolite); Gemfibrozil M2 (Benzyl Alcohol Metabolite); Gemfibrozil M3 (Benzoic Acid Metabolite); M3 Glucuronide; M2 Glucuronide; M1 Glucuronide; glucuronide-thiomethyl-acetaminophen conjugate; Guanine; proton; Water; Hg2+; Hesperetin; Hesperetin 3,7-Diglucuronide; Hesperetin 3-O-Glucuronide (Aglycone Of Hesperidin); Hesperetin 3-O-Sulfate; Hesperetin 3-O-Glucuronide 7-Sulfate; Hesperetin 7-O-Glucuronide (Aglycone Of Hesperidin); Hesperetin 7-O-Sulfate; Hesperetin 7-O-Glucuronide 3-Sulfate; Hypoxanthine; ibuprofen-S; ibuprofen acyl glucuronide; L-isoleucine; Indomethacin; Indomethacin Glucuronide; Inosine; Chicory inulin; Indinavir; Indanyl Glucuronide M1; Isosorbide 5-Mononitrate; Isosorbide 5-Mononitrate 2-Beta-D-Glucuronide; potassium; Ketoprofen (2-(3-Benzoylphenyl)Propionic Acid); Ketoprofen Glucuronide; D-lactate; L-lactate; Lactose; L-leucine; Losartan-E3174/ losartan-M6; Losartan; Losartan-N1-glucuronide; Losartan-M4 (glucuronide derivative); Losartan-N2-glucuronide / Losartan-M7; L-malate.
Boundary reactions, extracellular space, both ways: Maltose; Maltohexaose; maltotriose; D-Mannose; Midazolam; Midazolam Glucuronide; Midazolam-Glucuronide; Melibiose; D-Methionine; L-methionine; L-methionyl-L-alanine; L-Methionine Sulfoxide; magnesium; Misonidazole; Misonidazole Glucuronide; Mn2+; D-Mannitol; Menaquinone 8; Morphine; Morphine 3-Glucuronide; Morphine 6-Glucuronide; Metronidazole; Metronidazole Beta-D-Glucuronide; Sodium; Nicotinate; Ammonium; Nitrite; Nisoldipine (M5); Nisoldipine (M5) Glucuronide; Norverapamil; Norverapamil Glucuronide; O2; O-Desmethylepigalantamine; O-Desmethylepigalantamine Glucuronide; O-Desmethylgalantamine; O-Desmethylgalantamine Glucuronide; Etravarine Monohydroxylated (M1, M2, M3); Etravarine Monohydroxylated Glucuronide (M7); P-Hydroxyphenobarbital; Phenobarbital O-Glucuronide; Lead; L-phenylalanine; Protoheme; p-hydroxyphenylpropionic acid; 3-(3-Hydroxyphenyl)Propionate Glucuronide; Phenacetin Glucuronide; hydrogenphosphate; (R)-Pantothenate; Diphosphate; L-proline; Probenecid; Probenecid Acyl Beta-D-Glucuronide; Prontosil; Prontosil Glucuronide; Propranolol; Propranolol Glucuronide; Paroxetine Mi; Paroxetine Mii; Paroxetine Mii Glucuronide; Paroxetine Mi Glucuronide; Putrescine; pitavastatin; pitavastatin-glucuronide; pravastatin; pravastatin glucuronide; Pyridoxamine; Pyridoxal; Pyridoxine; Pyruvate; Ubiquinone-8; R406; Lactam N-Glucuronide Of R406; R529; Glucuronide R529; Raffinose; Regorafenib; regorafenib-N-ß-glucuronide; Repaglinide; Repaglinide Acyl-Beta-D-Glucuronide; D-ribose; Riboflavin; SKF 104557 (N-Despropyl Ropinirole); SKF 104557 Carbamyl Glucuronide; SKF 96990; SKF 96990 Glucuronide; Hydroxy Ropinirole; SKF 89124 Glucuronide; rosuvastatin; rosuvastatin-glucuronide; Salicin; Sb-611855 (Intermediate Of M3); Sb_Y (Intermediate Of M4); D-glucitol; SCH 488128; SCH 57871; SCH 57871 Glucuronide; D-serine; L-serine; Nw 1689 (N-Dealkylated Safinamide); Nw 1689 Acyl Glucuronide; Sulfathiazole; Sulfathiazole Glucuronide; Siroheme; simvastatin-acyl-glucuronide; 2-Sulfamoylacetylphenol; 2-Sulfamoylacetylphenol Glucuronide; simvastatin dihydroxy acid form; SN-38; SN38 glucuronide; sulfate; Spermidine; Sulfinpyrazone; Sulfinpyrazone Glucuronide; Sulfinpyrazone Sulfone; Sulfinpyrazone Sulfone Glucuronide; Serotonin; Sitagliptin; Sitagliptin M3 (Ether Glucuronide Conjugate Of A Hydroxylated Derivative); Sitagliptin M4 (N-Carbomyl Glucuronide Conjugate); Stachyose; Succinate; Sucrose; N-(2-Methyl-3-Chlorophenyl)-Anthranilic Acid; Taurine; taurocholate; taurochenodeoxycholate; Troglitazone; Troglitazone Glucuronide; Thiamin; thiomethyl-sulphoxide-conjugate-acetaminophen; Thymidine; Tolfenamic Acid; Tolfenamic Acid 1A; Tolfenamic Acid 1B; Tolfenamic Acid 1X; Tolfenamic Acid 2; Tolfenamic Acid 2A; Tolfenamic Acid 3; Tolfenamic Acid 4; N-(2-Hydroxymethyl-3-Chlorophenyl)-Anthranilic Acid; N-(2-Hydroxymethyl-3-Chloro-4-Hydroxyphenyl)-Anthranilic Acid; N-(2-Formyl-3-Chlorophenyl) Anthranilic Acid; N-(2-Methyl-3- Chloro-4-Hydroxyphenyl)-Anthranilic Acid; Tolfenamic Acid M4A; N-(2-Methyl-3-Chloro-5-Hydroxyphenyl)-Anthranilic Acid; Tolfenamic Acid M5A; Tolfenamic Acid M5B; N-(2-Carboxy-3-Chlorophenyl)-Anthranilic Acid; N-(2-Methyl-3-Chloro-4-Metoxyphenyl)-Anthranilic Acid; Telmisartan.
Boundary reactions, extracellular space, both ways: Telmisartan Glucuronide; thiomethyl-conjugate-acetaminophen; Tolcapone; Tolcapone N-Acetyl Amino Metabolite; Tolcapone N-Acetyl Amino Glucuronide; Tolcapone Amine Derivative; Tolcapone Amine Glucuronide; Tolcapone 3-Beta-D-Glucuronide; Tempol 1-O-Glucuronide And 4-O-Glucoside; Tempol 4-O-Glucoside; Tempol 4-O-Glucuronide; Tempol Hydroxylamine; Trehalose; L-tryptophan; Tryptamine; thiomethyl-sulphoxide-acetaminophen-glucuronide; L-tyrosine; uracil; Uridine; L-valine; Xanthine; Zinc.